alb
Organism: Xenopus tropicalis

Receptors in cell-cell communication lists:
1. lrp2: listed by ConnectomeDB2025; inferred from the human pair; PMID 8898021
2. mhc1-uca: listed by ConnectomeDB2025; inferred from the human pair; PMID 16605266